7-cyano-7-deazaguanine biosynthesis in Kolteria novifilia

Class: Purine metabolism. Proteins placed by automatic annotation (unreviewed entries).

Member: 6-carboxytetrahydropterin synthase (EC 4.1.2.50). Genes: Pan216_06370 (A0A518AYK5), queD (Pan216_53220, A0A518BBT1)
  7,8-dihydroneopterin 3'-triphosphate + H2O = 6-carboxy-5,6,7,8-tetrahydropterin + triphosphate + acetaldehyde + 2 H(+) [RHEA:27966]
Member: 7-carboxy-7-deazaguanine synthase (EC 4.3.99.3). Genes: queE (Pan216_44320, A0A518B9B3)
  6-carboxy-5,6,7,8-tetrahydropterin + H(+) = 7-carboxy-7-carbaguanine + NH4(+) [RHEA:27974]
Member: 7-cyano-7-deazaguanine synthase (EC 6.3.4.20). Genes: queC_2 (Pan216_34630, A0A518B6K2)
  7-carboxy-7-carbaguanine + NH4(+) + 2 ATP = 7-cyano-7-carbaguanine + 2 AMP + 2 diphosphate + 2 H(+) [RHEA:27982]
